Target: Rsf1
Organism: Rattus norvegicus (translated from human by orthology)
Evidence: text mining, prediction, high-throughput screens or automatic expansion of pathway diagrams; not curated as such by hand
Identifier: D3ZGQ8

Text-mined or predicted regulation:
- Egf acts on Rsf1 [BEL-Large-Corpus; PMID 17081983]
- Rps6ka3 acts on Rsf1 [NetworKIN; PMID 17570479]
- Transcription factors without a cited paper, each regulates transcription of Rsf1: A0A8I5ZMQ8 [ARACNe-GTEx, PAZAR, DoRothEA confidence D]; A6IHU9, E2f4, Egr1, Esr1, Ets1, Fos, Foxa1, Gata3, Hnf4a, Prdm14, Spi1, Tfap2c, Zfp263 [PAZAR, DoRothEA confidence D]; A6JIQ4, Nfyb [ReMap, DoRothEA confidence D]